Clock-controlled autophagy in bone metabolism
Gallus gallus pathway, WikiPathways WP5205
This pathway was inferred from Homo sapiens pathway WP5205.gpml (WP5205_r141205) with a 89.0% conversion rate.
Classified as: osteoblast; osteocyte; autophagy pathway; osteoclast

This integrated pathway shows cross-talk among circadian rhythm, autophagy and osteoclast/osteoblast differentiation pathways. 
Other pathways are shown as activators and/or inhibitors of the bone remodeling process.

Interactions:
- NR1D2 inhibits IL6
- NR1D2 inhibits NPAS2
- NR1D2 inhibits (CLOCK, ARNTL)
- NPAS2 leads to NOTCH1
- NOTCH1 leads to (BMP2, BMP3, BMP4, BMP5, BMP6)
- (BMP2, BMP3, BMP4, BMP5, BMP6) leads to SMAD5
- (CLOCK, ARNTL) inhibits BHLHE40
- (CLOCK, ARNTL) inhibits BHLHE41
- (CLOCK, ARNTL) inhibits IL3
- (CLOCK, ARNTL) leads to (BMP2, BMP3, BMP4, BMP5, BMP6)
- BHLHE41 inhibits NPAS2
- IL3 leads to LEP
- LEP leads to (CLOCK, ARNTL)
- LEP inhibits VCP
- LEP leads to BECN1
- VCP leads to (BMP2, BMP3, BMP4, BMP5, BMP6)
- BECN1 inhibits BCL2
- BECN1 leads to TNFRSF11B
- BECN1 leads to RUNX2
- RUNX2 leads to TNFRSF11B
- RUNX2 leads to TNFSF11
- TNFSF11 binds TNFRSF11A (inhibited by TNFRSF11B)
- TNFRSF11A leads to PRKAA2
- TNFRSF11A inhibits MTOR
- PRKAA2 inhibits (PER1, CRY1)
- PRKAA2 leads to ULK1:ATG13:RB1CC1:ATG101 complex
- PRKAA2 inhibits MTOR
- PRKAA2 leads to BECN1:PIK3C3:AMBRA1:P115 complex
- (PER1, CRY1) inhibits PTH
- ULK1:ATG13:RB1CC1:ATG101 complex leads to ATG5
- MTOR inhibits ULK1:ATG13:RB1CC1:ATG101 complex
- MTOR inhibits BECN1:PIK3C3:AMBRA1:P115 complex
- RORB inhibits NPAS2
- CHRD inhibits (BMP2, BMP3, BMP4, BMP5, BMP6) (PMID 30400042)
- CLOCK leads to PER1
- NFATC1 binds E Box + BECN1:PIK3C3:AMBRA1:P115 complex
- E Box leads to (PER1, CRY1)
- E Box leads to CRY1
- CRY1 inhibits CRY1
- CRY1 leads to TNFSF11
- DRAM2 leads to ULK1:ATG13:RB1CC1:ATG101 complex
- VCP inhibits CRY1
- CRY1 inhibits ARNTL
- PLEKHM1 leads to vesicle
- vesicle leads to vesicle (dashed line)
- MAP1LC3A leads to MAP1LC3B (catalysed by ATG16L1, ATG4C)
- (SMAD8, SMAD5, SMAD1, SMAD4) leads to BECN1
- (SMAD8, SMAD5, SMAD1, SMAD4) leads to RUNX2
- (SMAD8, SMAD5, SMAD1, SMAD4) leads to SP7
- AMBRA1 leads to ATG5
- TRAF6 binds TNFSF11
- TRAF6 leads to ATG7
- ATG7 leads to ATG5
- AKT1 inhibits PTH
- PTH leads to BMPR2
- BMPR2 <-> LRP5
- LRP5 inhibits SOST [extracellular region]; SOST [extracellular region] inhibits LRP5
- SOST [extracellular region] leads to WNT10B
- SOST [extracellular region] leads to WNT5A
- SOST [extracellular region] inhibits BMP
- SOST [extracellular region] inhibits MEPE [extracellular region]; MEPE [extracellular region] inhibits SOST [extracellular region]
- SOST [extracellular region] leads to CTSK [extracellular region]
- WNT5A leads to WNT10B
- WNT5A leads to WNT16
- WNT5A leads to IGF-I [extracellular region]
- WNT16 inhibits WNT5A
- IGF-I [extracellular region] inhibits WNT10B
- IGF-I [extracellular region] leads to CT-1
- BMP inhibits SEMA3A
- BMP leads to RUNX2
- SEMA3A inhibits BMPR2
- SEMA3A -- SEMA4D
- MEPE [extracellular region] is converted to MEPE
- MEPE leads to BMP
- LAMP2 leads to TNFSF11
- LAMP2 leads to SQSTM1
- SQSTM1 inhibits VCP
- TNFSF11 leads to TNFSF11
- (ATG5, ATG16L1, ATG12) inhibits SQSTM1
- CALCA inhibits PTH
- CALCA inhibits S1P
- S1P leads to NFATC1 [extracellular region]
- NFATC1 [extracellular region] leads to CSF1 [extracellular region]
- CSF1 [extracellular region] leads to TNFSF11
- CSF1 [extracellular region] leads to Osteoclastogenesis
- CSF1 [extracellular region] inhibits SOST [extracellular region]
- CSF1 [extracellular region] leads to CTSK [extracellular region]
- IL3,6,7 leads to JAK2
- JAK2 inhibits ATG10
- ATG10 leads to ATG12
- HMGB1 leads to TNFSF11
- HMGB1 inhibits JAK2
- SERPINF1 leads to LRP5
- CTHRC1 inhibits WNT5A
- ATG7 leads to MAP1LC3B
- FYCO1 binds MAP1LC3B
- ATG3 leads to SQSTM1
- NOTCH1 leads to WNT16
- WNT5A leads to WNT5A
- WNT5A inhibits BMPR2
- EFNB2 leads to NFATC1 [extracellular region]
- DKK1 [extracellular region] inhibits WNT16
- TGFB1 [extracellular region] leads to RUNX2
- TRAP1 [extracellular region] <-> TNFRSF11A
- TRAP1 [extracellular region] inhibits CTSK [extracellular region]
- PTH inhibits SOST [extracellular region]
- PTH leads to Osteogenesis [extracellular region]

Also drawn, without a connecting line: BMP6

Genes and proteins (75): CLOCK, ARNTL, CRY1, MTOR, ULK1, ATG13, NFATC1, ATG5, ATG16L1, ATG12, BECN1, TNFRSF11A, RB1CC1, PIK3C3, ATG101, TNFRSF11B, TNFSF11, AMBRA1, CTSK, SMAD5, SMAD1, PRKAA2, BMP2, LAMP2, WNT16, SEMA3A, WNT5A, TRAP1, MAP1LC3A, MAP1LC3B, IGF-I, DKK1, SEMA4D, CTHRC1, EFNB2, TGFB1, RUNX2, LEP, RORB, NPAS2, NR1D2, BHLHE40, BHLHE41, NOTCH1, BCL2, VCP, FYCO1, PLEKHM1, DRAM2, BMP3, BMP4, BMPR2, BMP5, BMP6, CALCA, SMAD4, SERPINF1, PTH, CSF1, JAK2, LRP5, CHRD, MEPE, AKT1, ATG10, HMGB1, SQSTM1, IL3, IL6, ATG7, SOST, ATG4C, ATG3, TRAF6, SP7

Metabolites: S1P (CHEBI:37550), BMP (CHEBI:60815)

Diagram labels: Circadian rhythm genes; Legend; Simulation; Inhibition; Binding; Catalysis; Coexistence relation; Flow; Osteoclast; Osteoblast; Autophagophore; Autophagosome; Lysosome; Autolysosme; Osteocyte
References:
- Glister C et al. (2018) Gremlin, Noggin, Chordin and follistatin differentially modulate BMP induced suppression of androgen secretion by bovine ovarian theca cells. J Mol Endocrinol. PMID 30400042